# Phagosome - Vairimorpha ceranae
KEGG pathway nce04145
Organism: Vairimorpha ceranae (Eukaryotes > Fungi > Fungi incertae sedis > Microsporidia)
Genes are placed on KEGG's reference pathway by orthology. The organism may not use every step.
Class: Cellular Processes > Transport and catabolism

[Interactions and regulation (reference wiring, genes placed by orthology)]
* NCER_101746 [TUBA] binds NCER_101053 [TUBB].

[Genes]
* NCER_101965: hypothetical protein [K08517]
* NCER_100724: hypothetical protein [K07889]
* NCER_101294: hypothetical protein [K02145; EC 7.1.2.2]
* NCER_102049: hypothetical protein [K02147]
* NCER_100639: hypothetical protein [K02148]
* NCER_100067: hypothetical protein [K02149]
* NCER_101494: hypothetical protein [K02151]
* NCER_101035: hypothetical protein [K02154]
* NCER_101472: hypothetical protein [K02146]
* NCER_102207: hypothetical protein [K02144]
* NCER_101200: hypothetical protein [K02155]
* NCER_101746: hypothetical protein [K07374]
* NCER_101053: hypothetical protein [K07375]
